One subsystem of EMBL GEMs Streptomyces griseochromogenes ATCC 14511, a genome-scale metabolic model of Streptomyces griseochromogenes ATCC 14511: 3 reactions and 4 genes.
The model file names no subsystems; reactions are grouped by the subsystem or pathway that their identifiers have in BiGG, VMH, KEGG or MetaCyc, so a group may be only a fragment of its pathway.

reaction | equation | compartment | EC | gene rule | PMID
ACP1 FMN | FMN + H2O → Phosphate + Riboflavin | cytosol | 3.1.3.2 | WP_067313781.1 | -
GTP cyclohydrolase II | GTP + 3 H2O → Formate + 2 H+ + Diphosphate + 2 5 Diamino 6 hydroxy 4 5 phosphoribosylamino pyrimidine | cytosol | - | WP_067303792.1 or WP_067312294.1 or WP_067316270.1 | -
Diaminohydroxyphosphoribosylaminopyrimidine deaminase | H+ + H2O + 2 5 Diamino 6 hydroxy 4 5 phosphoribosylamino pyrimidine → 5-Amino-6-(5'-phosphoribosylamino)uracil + Ammonium | cytosol | - | - | -

Genes: WP_067313781.1, WP_067303792.1, WP_067312294.1, WP_067316270.1

Subsystem: Riboflavin metabolism